Glutathione metabolism in unclassified Anaeroplasmataceae (metagenomic species pangenome msp_1867)
Subsystem of Gut microbiome atlas model msp_1867, a genome-scale metabolic model of unclassified Anaeroplasmataceae (metagenomic species pangenome msp_1867). It holds 4 reactions.
The model file names no subsystems; reactions are grouped by the subsystem or pathway that their identifiers have in BiGG, VMH, KEGG or MetaCyc, so a group may be only a fragment of its pathway.

1. glutathione hydralase (periplasmic), EC 2.3.2.2, 3.4.11.4
   H2O + GSH <-> L-Glutamate + Cys-Gly  (cytosol)

2. membrane alanyl aminopeptidase, EC 3.4.11.2, 3.4.11.1, 3.4.11.23, 3.4.13.3
   H2O + Cys-Gly <-> Glycine + L-Cysteine  (cytosol)

3. 2'-deoxyribonucleoside-diphosphate:tryparedoxin-disulfide, EC 1.17.4.1
   H2O + 2'-Deoxyribonucleoside diphosphate + Tryparedoxin disulfide -> 2 H+ + Ribonucleoside diphosphate + Tryparedoxin  (cytosol)

4. 2'-deoxyribonucleoside-diphosphate:trypanothione-disulfide, EC 1.17.4.1
   TSH + Ribonucleoside diphosphate -> H2O + TSST + 2'-Deoxyribonucleoside diphosphate  (cytosol)